# Polyketide sugar unit biosynthesis - Streptococcus porcinus
KEGG pathway spoc00523
Organism: Streptococcus porcinus (Prokaryotes > Bacteria > Bacilli > Streptococcus)
Genes are placed on KEGG's reference pathway by orthology. The organism may not use every step.
Class: Metabolism > Metabolism of terpenoids and polyketides

[dTDP-L-Rha biosynthesis, Glc-1P => dTDP-L-Rha (module M00793, complete in this genome)]
1. D-Glucose 1-phosphate => dTDP-glucose. dTTP + D-Glucose 1-phosphate <=> Diphosphate + dTDP-glucose (R02328, EC 2.7.7.24). Catalysed by glucose-1-phosphate thymidylyltransferase: rmlA (NCTC10925_00749).
2. dTDP-glucose => dTDP-4-oxo-6-deoxy-D-glucose. dTDP-glucose <=> dTDP-4-oxo-6-deoxy-D-glucose + H2O (R06513, EC 4.2.1.46). Catalysed by dTDP-glucose 4,6-dehydratase: rmlB_1 (NCTC10925_00751).
3. dTDP-4-oxo-6-deoxy-D-glucose <=> dTDP-4-dehydro-beta-L-rhamnose (R06514, EC 5.1.3.13). Catalysed by dTDP-4-dehydrorhamnose 3,5-epimerase: rmlC (NCTC10925_00750).
4. dTDP-4-dehydro-beta-L-rhamnose => dTDP-L-rhamnose. dTDP-L-rhamnose + NADP+ <=> dTDP-4-dehydro-beta-L-rhamnose + NADPH + H+ (R02777, EC 1.1.1.133). Catalysed by dTDP-4-dehydrorhamnose reductase: rmlD (NCTC10925_01133).

[Modules complete in this genome]
* dTDP-L-Rha biosynthesis, Glc-1P => dTDP-L-Rha (M00793)
